One subsystem of EMBL GEMs Paenibacillus pini JCM 16418, a genome-scale metabolic model of Paenibacillus pini JCM 16418: 8 reactions and 5 genes.
The model file names no subsystems; reactions are grouped by the subsystem or pathway that their identifiers have in BiGG, VMH, KEGG or MetaCyc, so a group may be only a fragment of its pathway.

1. Aldehyde dehydrogenase  propanal  NAD
   H2O + NAD+ + Propanal => 2 H+ + NADH + Propionate (n-C3:0)  (cytosol)
   Genes: WP_036647969.1

2. Aldehyde dehydrogenase  aminoacetaldehyde  NAD
   H2O + NAD+ + Aminoacetaldehyde => Glycine + H+ + NADH  (cytosol)
   Genes: WP_036647969.1

3. Aldehyde dehydrogenase  hexanal  NAD, EC 1.2.1.3, 1.2.1.36, 1.2.1.48
   H2O + NAD+ + Hexanal => 2 H+ + Hexanoate (n-C6:0) + NADH  (cytosol)
   Genes: WP_036647969.1

4. Arabinose reductase, EC 1.1.1.2, 1.1.1.21
   L-Arabinose + H+ + NADPH <=> NADP+ + L Arabinitol  (cytosol)
   Genes: WP_036648752.1

5. Methyl cis aconitase
   2-Methylcitrate <=> Methylisocitrate  (cytosol)

6. Maltodextrin glucosidase  dextrin
   2 H2O + Dextrin => 2 D-Glucose  (cytosol)
   Genes: WP_036651245.1

7. B phosphoglucomutase, EC 5.4.2.6
   Beta D glucose 6 phosphate <=> Beta D Glucose 1 phosphate  (cytosol)
   Genes: WP_036651816.1

8. Salicin 6 phosphate glucohydrolase, EC 3.2.1.86
   H2O + Salicin 6-phosphate => D-Glucose 6-phosphate + 2 Hydroxymethyl phenol  (cytosol)
   Genes: WP_036651680.1

Subsystem: Carbohydrates and related molecules